Pathway: Hippo signaling pathway - multiple species - Drosophila persimilis
KEGG pathway dpe04392
Organism: Drosophila persimilis (Eukaryotes > Animals > Insects > Diptera)
Derived from the reference map by orthology, which does not show that the pathway is active here.
Class: Environmental Information Processing > Signal transduction

## Interactions and regulation (reference wiring, genes placed by orthology)
- Key: -> activation, -| inhibition, => induced expression, =| repressed expression, --- binding, -+- dissociation, ..> indirect effect, -/- lost interaction, ... state change.
- ds -> the complex of kibra + Mer (indirect effect)
- ft -> the complex of kibra + Mer (indirect effect)
- dco -> the complex of kibra + Mer (indirect effect)
- kibra -> the complex of sav + hpo (indirect effect)
- Rassf -| hpo
- hpo -> wts; mats (phosphorylation)
- wts -| yki (phosphorylation)
- jub -| sav; wts
- yki --- scalloped
- ds -> the complex of kibra + Mer + ex (indirect effect)
- ft -> the complex of kibra + Mer + ex (indirect effect)
- dco -> the complex of kibra + Mer + ex (indirect effect)
- kibra -> the complex of sav + hpo (indirect effect)
- wts -| yki
- Pak/Pak3 -> scalloped (indirect effect)

## Genes
- ds (6595453): protein dachsous [K16507]
- ft (6595592): cadherin-related tumor suppressor [K16669]
- dco (6595218): discs overgrown protein kinase [K08960; EC 2.7.11.1]
- Mer (6600736): moesin/ezrin/radixin homolog 2 [K16684]
- kibra (6588257): protein kibra [K16685]
- hpo (6590450): serine/threonine-protein kinase hippo [K04412]
- sav (6598801): scaffold protein salvador [K16686]
- wts (6595175): serine/threonine-protein kinase Warts [K08791; EC 2.7.11.1]
- mats (6587344): MOB kinase activator-like 1 [K06685]
- jub (6599134): LIM domain-containing protein jub isoform X2 [K16682]
- yki (6590160): transcriptional coactivator yorkie isoform X2 [K16687]
- scalloped (6603405): protein scalloped isoform X1 [K09448]
- ex (6589869): protein expanded [K16683]
- Rassf (6595151): dentin sialophosphoprotein [K09851]
- Pak (6591972): serine/threonine-protein kinase PAK 1 isoform X1 [K04409; EC 2.7.11.1]
- Pak3 (6592024): serine/threonine-protein kinase PAK 2 [K04409; EC 2.7.11.1]
